Target: Qpctl
Organism: Mus musculus (translated from human by orthology)
Evidence: text mining, prediction, high-throughput screens or automatic expansion of pathway diagrams; not curated as such by hand
Identifier: Q8BH73
Protein name: Glutaminyl-peptide cyclotransferase-like protein

Text-mined or predicted regulation:
Transcription factors without a cited paper, each regulates transcription of Qpctl: Ctcf, Fos, Stat1, Tfap2c, Vdr [PAZAR, DoRothEA confidence D]; E2f4, Sp2 [ReMap, DoRothEA confidence D]